Organism: Diversispora epigaea. Proteins placed by automatic annotation (unreviewed entries).

Member: succinate-semialdehyde dehydrogenase (NAD(+)) (EC 1.2.1.24); succinate-semialdehyde dehydrogenase [NAD(P)(+)] (EC 1.2.1.16); succinate-semialdehyde dehydrogenase (NADP(+)) (EC 1.2.1.79). Genes: Glove_375g91 (A0A397H503)
  succinate semialdehyde + NAD(+) + H2O = succinate + NADH + 2 H(+) [RHEA:13217]
  succinate semialdehyde + NADP(+) + H2O = succinate + NADPH + 2 H(+) [RHEA:13213]

Pathway: 4-aminobutanoate degradation (amino-acid degradation) in Diversispora epigaea.
